Biosynthesis of various plant secondary metabolites - Campylobacter volucris
KEGG pathway cvo00999
Organism: Campylobacter volucris (Prokaryotes > Bacteria > Campylobacterota > Campylobacter)
Derived from the reference map by orthology, which does not show that the pathway is active here.
Class: Metabolism > Biosynthesis of other secondary metabolites

Reactions
- L-Methionine => S-Adenosyl-L-methionine. Orthophosphate + Diphosphate + S-Adenosyl-L-methionine <=> ATP + L-Methionine + H2O (R00177, EC 2.5.1.6). Catalysed by S-adenosylmethionine synthetase: metK (CVOL_1025).
- 3-Dehydroshikimate => 3,5-Dehydroshikimate. 3-Dehydroshikimate + NADP+ <=> 3,5-Dehydroshikimate + NADPH + H+ (R12885, EC 1.1.1.25). Catalysed by shikimate dehydrogenase: aroE (CVOL_0577).
